MapMan bin: Phytohormone action > cytokinin > conjugation and degradation > UDP-dependent glycosyl transferase
Species: Utricularia gibba
Database: MapMan bin assignment (PLAZA 5.0)
Identifier: 11.4.3.1
Parent bin: Phytohormone action > cytokinin > conjugation and degradation

Genes assigned to this bin (6):
- unitig_32.g11100
- unitig_37.g12710
- unitig_37.g12709
- unitig_22.g6051
- unitig_0.g1206
- unitig_8.g3500
